L-lysine biosynthesis via AAA pathway in Geotrichum candidum

Class: Amino-acid biosynthesis. Proteins placed by automatic annotation (unreviewed entries).

Sub-pathway: L-alpha-aminoadipate from 2-oxoglutarate
Step 1 of 5: homocitrate synthase (EC 2.3.3.14). Genes: BN980_GECA05s04091g (A0A0J9X806), BN980_GECA08s01176g (A0A0J9XBB5)
  acetyl-CoA + 2-oxoglutarate + H2O = (2R)-homocitrate + CoA + H(+) [RHEA:12929]
Step 3 of 5: homoaconitate hydratase (EC 4.2.1.36). Genes: BN980_GECA16s02177g (A0A0J9XHA5)
  (2R,3S)-homoisocitrate = cis-homoaconitate + H2O [RHEA:15485]

Sub-pathway: L-lysine from L-alpha-aminoadipate (fungal route)
Step 1 of 3: L-2-aminoadipate reductase (EC 1.2.1.95); L-aminoadipate-semialdehyde dehydrogenase (EC 1.2.1.31). Genes: BN980_GECA27s00912g (A0A0J9XK20)
  (S)-2-amino-6-oxohexanoate + AMP + diphosphate + NADP(+) = L-2-aminoadipate + NADPH + ATP + H(+) [RHEA:46936]
  (S)-2-amino-6-oxohexanoate + NAD(+) + H2O = L-2-aminoadipate + NADH + 2 H(+) [RHEA:12308]
  (S)-2-amino-6-oxohexanoate + NADP(+) + H2O = L-2-aminoadipate + NADPH + 2 H(+) [RHEA:12304]
Step 3 of 3: saccharopine dehydrogenase (NAD(+), L-lysine-forming) (EC 1.5.1.7). Genes: BN980_GECA01s02265g (A0A0J9YHC2)
  L-saccharopine + NAD(+) + H2O = L-lysine + 2-oxoglutarate + NADH + H(+) [RHEA:12440]
